Organism: Rattus norvegicus (translated from human by orthology)
Evidence: text mining, prediction, high-throughput screens or automatic expansion of pathway diagrams; not curated as such by hand

Text-mined or predicted regulation:
1. Csk (Tyrosine-protein kinase CSK) acts on [this gene product] [REACH; PMID 29723216]
2. Myc (Myc proto-oncogene protein) represses transcription of [this gene product] [ExTRI, GEREDB; PMID 12110671, 12196193, 15506972]
3. Zbtb17 induces transcription of [this gene product] [ExTRI, GEREDB; PMID 12110671, 15506972]
4. A0A8I6AJP7 induces transcription of [this gene product] [ExTRI; PMID 18045875]
5. A0A8J8XG14 induces transcription of [this gene product] [ExTRI; PMID 21880597]
6. Batf (Basic leucine zipper transcriptional factor ATF-like) induces transcription of [this gene product] [ExTRI; PMID 23460729]
7. Hoxc8 induces transcription of [this gene product] [ExTRI; PMID 20161795]
8. Jun (Transcription factor Jun) induces transcription of [this gene product] [ExTRI; PMID 23187734]
9. Rara induces transcription of [this gene product] [ExTRI; PMID 23460729]
10. Sp1 (Transcription factor Sp1) induces transcription of [this gene product] [ExTRI; PMID 18786141]
11. Zfp1 induces transcription of [this gene product] [ExTRI; PMID 15506972]
12. Transcription factors without a cited paper, each regulates transcription of [this gene product]: A0A8I5ZMQ8, Egr1, Ets1, Fos, Foxp1, Hnf4a, Prdm14, Tfap2c [PAZAR, DoRothEA confidence D]; Etv4, Nfkb1, Tfap2a [RegNetwork, TRED, DoRothEA confidence D]; Spi1 [ARACNe-GTEx, RegNetwork, TRED, DoRothEA confidence D]

Target: A0A8I6A4H2
Identifier: A0A8I6A4H2